Organism: Geomonas terrae. Proteins placed by automatic annotation (unreviewed entries).

Other members. Genes: E4633_09595 (A0A4S1CG81), gptM (E4633_10790, A0A4S1CGS2), E4633_09560 (A0A4S1CHF4)

Pathway: Fe-Mo cofactor biosynthesis (cofactor biosynthesis) in Geomonas terrae.
